Methionine biosynthesis in Candidatus Nanohalobium constans

Genome GCF_009617975.1 (Other_Archaea); 1 of 10 orthologous groups present.

- MetK2, Archaeal S-adenosylmethionine synthetase (COG1812; EC 2.5.1.6): LC1Nh_RS01890 (WP_153550014.1, 375 aa)
  L-methionine + ATP + H2O = S-adenosyl-L-methionine + phosphate + diphosphate
Not found in this genome: ThrA (COG0460), MetA (COG1897), MetC (COG0626), MET2 (COG2021), MET17 (COG2873), MetE (COG0620), MetH1 (COG0646), MetH2 (COG1410), MetK (COG0192)
